# Naphthalene degradation - Pantoea piersonii
KEGG pathway kpie00626
Organism: Pantoea piersonii (Prokaryotes > Bacteria > Enterobacteria > Pantoea)
Genes are placed on KEGG's reference pathway by orthology. The organism may not use every step.
Class: Metabolism > Xenobiotics biodegradation and metabolism

## Reactions
1-Hydroxymethylnaphthalene => 1-Naphthaldehyde. 1-Hydroxymethylnaphthalene + NAD+ <=> 1-Naphthaldehyde + NADH + H+ (R06917, EC 1.1.1.1). Catalysed by S-(hydroxymethyl)glutathione dehydrogenase / alcohol dehydrogenase: N5580_05795; acetaldehyde dehydrogenase / alcohol dehydrogenase: adhE (N5580_07855); alcohol dehydrogenase, propanol-preferring: adhP (N5580_13745).
(2-Naphthyl)methanol => 2-Naphthaldehyde. (2-Naphthyl)methanol + NAD+ <=> 2-Naphthaldehyde + NADH + H+ (R06927, EC 1.1.1.1). Catalysed by S-(hydroxymethyl)glutathione dehydrogenase / alcohol dehydrogenase: N5580_05795; acetaldehyde dehydrogenase / alcohol dehydrogenase: adhE; alcohol dehydrogenase, propanol-preferring: adhP.
